Clusters of the STRING functional association network
Organism: Roseibium album

Queuosine biosynthesis: queC, queD, queE, queF, queG, tgt, queA
Mixed, incl. Protein ubiquitination, and MatE: mepA_1, CTQ64539.1, CTQ64542.1, CTQ80885.1, CTQ80886.1
Mixed, incl. 5-aminolevulinate synthase activity, and Threonine catabolic process: hemA_1, adhT_1, tdh_1, cysK_3, kbl, CTQ78596.1, gutB
Mixed, incl. TRAM domain, and Ribosomal RNA methyltransferase, FtsJ domain: ycgJ_1, rlmD, CTQ64707.1, CTQ64710.1, tlyA, CTQ64716.1, CTQ64726.1
Mixed, incl. Activator of Hsp90 ATPase homolog 1-like protein, and Sigma-70 region 2: CTQ64111.1, CTQ64115.1, CTQ64119.1, CTQ64870.1, CTQ64873.1, yusO, sdpR_1, CTQ64883.1, CTQ65128.1, CTQ65463.1, CTQ69441.1, ble, CTQ71192.1, CTQ72642.1, fecI, CTQ72660.1, CTQ74761.1, bepR, CTQ75862.1, CTQ75866.1, sdpR_4, CTQ75979.1, dcmA, sdpR_5, CTQ75989.1, CTQ75993.1, CTQ75997.1, sigW_1, CTQ76004.1, CTQ77047.1, btr_3, CTQ78152.1, aacA4_2, CTQ79704.1, CTQ79705.1, CTQ80341.1, CTQ80342.1, sdpR_7
Mixed, incl. Sigma-70 region 2 , and START-like domain superfamily: CTQ64111.1, CTQ64115.1, CTQ64119.1, CTQ64870.1, CTQ64873.1, yusO, sdpR_1, CTQ64883.1, CTQ72642.1, fecI, CTQ72660.1, CTQ75979.1, dcmA, sdpR_5, CTQ75989.1, CTQ75993.1, CTQ75997.1, sigW_1, CTQ76004.1, CTQ77047.1, btr_3, CTQ78152.1, CTQ79704.1, CTQ79705.1, CTQ80341.1, CTQ80342.1, sdpR_7
Mixed, incl. Domain of unknown function DUF6596, and YCII-related: CTQ64111.1, CTQ64115.1, CTQ64119.1, CTQ64870.1, CTQ64873.1, yusO, sdpR_1, CTQ64883.1, CTQ72642.1, fecI, CTQ72660.1, CTQ77047.1, btr_3, CTQ78152.1, CTQ79704.1, CTQ79705.1, CTQ80341.1, CTQ80342.1, sdpR_7
Mixed, incl. Domain of unknown function DUF6596, and YCII-related: CTQ64111.1, CTQ64115.1, CTQ64119.1, CTQ72642.1, fecI, CTQ72660.1, CTQ77047.1, btr_3, CTQ78152.1, CTQ79704.1, CTQ79705.1
Domain of unknown function DUF6596, and YCII-related: CTQ64111.1, CTQ64115.1, CTQ64119.1, CTQ79704.1, CTQ79705.1
Mixed, incl. Heme oxygenase (decyclizing) activity, and Activator of Hsp90 ATPase homolog 1-like protein: CTQ64870.1, CTQ64873.1, yusO, sdpR_1, CTQ64883.1
Mixed, incl. Glutathione S-transferase, C-terminal domain, and Activator of Hsp90 ATPase homolog 1-like protein: CTQ75979.1, dcmA, sdpR_5, CTQ75989.1, CTQ75993.1
Mixed, incl. Glyoxalase/fosfomycin resistance/dioxygenase domain, and Activator of Hsp90 ATPase homolog 1-like protein: CTQ65128.1, CTQ65463.1, CTQ69441.1, ble, CTQ71192.1, CTQ74761.1, bepR, CTQ75862.1, CTQ75866.1, sdpR_4, aacA4_2
Mixed, incl. Glyoxalase-like domain, and Siderophore metabolic process: CTQ65128.1, CTQ65463.1, CTQ69441.1, CTQ74761.1, bepR, aacA4_2
Mixed, incl. Helix_turn_helix, arabinose operon control protein, and Uncharacterised conserved protein UCP031982, alpha/beta hydrolase, XabL: cdhR_1, nphR_1, CTQ65188.1, melR, CTQ65469.1, cdhR_2, exsA_1, CTQ66045.1, btr_1, cdhR_3, CTQ67592.1, cdhR_4, lip1, CTQ71623.1, cdhR_5, exsA_2, CTQ74698.1, CTQ74702.1, uspG_1, ripA, CTQ74994.1, CTQ74997.1, CTQ74999.1, cdhR_6, btr_4, CTQ78310.1, sttH, cdhR_9, CTQ78578.1, CTQ78581.1, CTQ78583.1, soxS_1, virF_2, CTQ78776.1, CTQ78778.1
Helix_turn_helix, arabinose operon control protein, and Uncharacterised conserved protein UCP031982, alpha/beta hydrolase, XabL: cdhR_1, nphR_1, CTQ65188.1, melR, CTQ65469.1, cdhR_2, exsA_1, CTQ66045.1, btr_1, cdhR_3, CTQ67592.1, cdhR_4, lip1, CTQ71623.1, cdhR_5, exsA_2, CTQ74698.1, CTQ74702.1, cdhR_6, btr_4, CTQ78310.1, sttH, cdhR_9, CTQ78578.1, CTQ78581.1, CTQ78583.1, soxS_1, virF_2, CTQ78776.1, CTQ78778.1
Helix_turn_helix, arabinose operon control protein, and Uncharacterised conserved protein UCP031982, alpha/beta hydrolase, XabL: cdhR_1, melR, CTQ65469.1, cdhR_2, exsA_1, CTQ66045.1, btr_1, cdhR_3, CTQ67592.1, cdhR_4, lip1, CTQ71623.1, cdhR_5, exsA_2, cdhR_6, btr_4, CTQ78310.1, soxS_1, virF_2, CTQ78776.1, CTQ78778.1
Helix_turn_helix, arabinose operon control protein, and C-type lectin-like/link domain superfamily: cdhR_1, melR, CTQ65469.1, cdhR_2, btr_1, cdhR_3, CTQ67592.1, cdhR_4, cdhR_5, exsA_2, cdhR_6, soxS_1, virF_2, CTQ78776.1, CTQ78778.1
Transcription regulator HTH, AraC- type: cdhR_1, melR, cdhR_4, exsA_2, cdhR_6, soxS_1
Mixed, incl. D-isomer specific 2-hydroxyacid dehydrogenase, NAD-binding domain, and Haloacid dehalogenase-like hydrolase: lldD_1, CTQ64662.1, hdaH_1, ghrB_1, yoaD_2, CTQ67651.1, lldD_2, ldhA, ttuD_1, ghrA, serA_1, serC, CTQ72246.1, CTQ73291.1, CTQ73325.1, gph_1, gph_2, serA_2, serB, CTQ76123.1, uhpA, pucG, CTQ78216.1, mcl1_1, puo_1, gph_3, puo_2, sdaB, aphA_1, CTQ80234.1, CTQ80235.1, dld, CTQ80617.1
Mixed, incl. Transcription regulator HTH-like, and Lipid oxidation: cdhR_3, CTQ67592.1, virF_2, CTQ78776.1, CTQ78778.1
Mixed, incl. FAD-linked oxidase-like, C-terminal, and Haloacid dehalogenase-like hydrolase: lldD_1, CTQ64662.1, ghrB_1, lldD_2, ttuD_1, CTQ72246.1, CTQ73291.1, CTQ73325.1, gph_1, gph_2, CTQ76123.1, uhpA, pucG, CTQ78216.1, mcl1_1, gph_3, CTQ80234.1, CTQ80235.1, dld, CTQ80617.1
Uncharacterised conserved protein UCP031982, alpha/beta hydrolase, XabL, and Helix_turn_helix, arabinose operon control protein: exsA_1, CTQ66045.1, lip1, CTQ71623.1, btr_4, CTQ78310.1
Mixed, incl. FAD-linked oxidase-like, C-terminal, and Lactate oxidation: lldD_1, CTQ64662.1, ghrB_1, lldD_2, ttuD_1, CTQ72246.1, gph_2, CTQ76123.1, CTQ80234.1, CTQ80235.1, dld, CTQ80617.1
Mixed, incl. SMI1 / KNR4 family, and Interstrand cross-link repair: sttH, cdhR_9, CTQ78578.1, CTQ78581.1, CTQ78583.1
Mixed, incl. AraC-type arabinose-binding/dimerisation domain, and Universal stress protein A family: uspG_1, ripA, CTQ74994.1, CTQ74997.1, CTQ74999.1
Serine-pyruvate aminotransferase/2-aminoethylphosphonate-pyruvate transaminase, and MOFRL family: ttuD_1, CTQ72246.1, CTQ80234.1, CTQ80235.1, CTQ80617.1
Mixed, incl. Helix-turn-helix, type 11, and Polyketide cyclase / dehydrase and lipid transport: fabG_2, CTQ66303.1, CTQ66308.1, CTQ66310.1, CTQ66312.1, CTQ66314.1, CTQ68268.1, CTQ68269.1, CTQ68272.1, CTQ79352.1, CTQ79637.1, CTQ79639.1
HTH domain, and Polyketide cyclase / dehydrase and lipid transport: CTQ68268.1, CTQ68269.1, CTQ68272.1, CTQ79352.1, CTQ79637.1
Mixed, incl. WYL domain, and Calcineurin-like phosphoesterase: fabG_2, CTQ66303.1, CTQ66308.1, CTQ66310.1, CTQ66312.1, CTQ66314.1
Mixed, incl. Bacterial regulatory proteins, tetR family, and Protein kinase-like domain superfamily: CTQ66080.1, CTQ66558.1, yjaB, CTQ67716.1, CTQ68288.1, CTQ68291.1, CTQ69504.1, CTQ69530.1, CTQ70062.1, CTQ72242.1, CTQ74034.1, ywnA, stp_2, hsrA, CTQ74606.1, CTQ75918.1, CTQ75922.1, CTQ76357.1, CTQ76895.1, CTQ78241.1, CTQ80223.1, CTQ80722.1, CTQ80723.1, CTQ80984.1, CTQ80985.1, CTQ80986.1
Mixed, incl. Bacterial regulatory proteins, tetR family, and Thiopurine S-methyltransferase (TPMT): CTQ66080.1, CTQ67716.1, CTQ70062.1, CTQ74034.1, ywnA, stp_2, hsrA, CTQ74606.1, CTQ75918.1, CTQ75922.1, CTQ76895.1, CTQ78241.1, CTQ80722.1, CTQ80723.1
Mixed, incl. Calcineurin-like phosphoesterase superfamily domain, and Helix-turn-helix XRE-family like proteins: CTQ66080.1, CTQ67716.1, CTQ76895.1, CTQ80722.1, CTQ80723.1
Mixed, incl. Thiopurine S-methyltransferase (TPMT), and Transcription regulator Rrf2: CTQ70062.1, ywnA, stp_2, hsrA, CTQ74606.1
Mostly uncharacterized, incl. Lectin, and DNA ligase (ATP) activity: CTQ66558.1, yjaB, CTQ68288.1, CTQ68291.1, CTQ69504.1, CTQ69530.1, CTQ72242.1, CTQ76357.1, CTQ80223.1, CTQ80984.1, CTQ80985.1, CTQ80986.1
Mixed, incl. DNA ligase (ATP) activity, and Phosphotransferase enzyme family: CTQ68288.1, CTQ68291.1, CTQ69504.1, CTQ69530.1, CTQ72242.1, CTQ76357.1
Mixed, incl. Nitrogen utilization, and Aminotransferase class I and II: CTQ65234.1, ygbM_1, virS_1, CTQ67995.1, yiaV_2, CTQ68001.1, CTQ68005.1, CTQ68133.1, CTQ68135.1, gabR_2, yjgH_1, CTQ69251.1, nphR_2, CTQ69500.1, yecD_2, btr_2, CTQ72053.1, yjgH_2, CTQ72256.1, CTQ72711.1, CTQ72714.1, ydcR_1, CTQ76190.1, gabR_4, CTQ76214.1, CTQ76918.1, ydcR_2, CTQ76925.1, CTQ76928.1, ydaF_2, CTQ79347.1, CTQ79349.1, CTQ80141.1, CTQ80142.1, CTQ80339.1, CTQ80340.1, yecD_3
Mostly uncharacterized, incl. Atrazine degradation, and Aminotransferase class I and II: CTQ65234.1, virS_1, CTQ67995.1, yiaV_2, CTQ68001.1, CTQ68005.1, CTQ68133.1, CTQ68135.1, gabR_2, yecD_2, btr_2, CTQ72711.1, CTQ72714.1, ydcR_1, CTQ76190.1, gabR_4, CTQ76214.1, CTQ76925.1, CTQ76928.1, ydaF_2, CTQ79347.1, CTQ79349.1, CTQ80141.1, CTQ80142.1, CTQ80339.1, CTQ80340.1, yecD_3
Mixed, incl. Atrazine degradation, and Aminotransferase class I and II: CTQ65234.1, virS_1, CTQ67995.1, yiaV_2, CTQ68001.1, CTQ68005.1, CTQ68133.1, CTQ68135.1, gabR_2, yecD_2, btr_2, CTQ72711.1, CTQ72714.1, ydcR_1, CTQ76190.1, gabR_4, CTQ76214.1, CTQ76925.1, CTQ76928.1, ydaF_2, yecD_3
Mixed, incl. Atrazine degradation, and Cupin: CTQ65234.1, virS_1, CTQ67995.1, yiaV_2, CTQ68001.1, CTQ68005.1, CTQ68133.1, CTQ68135.1, gabR_2, yecD_2, btr_2, CTQ76190.1, CTQ76925.1, CTQ76928.1, yecD_3
Mixed, incl. Atrazine degradation, and Cupin: CTQ65234.1, CTQ68133.1, CTQ68135.1, gabR_2, yecD_2, btr_2, CTQ76190.1, CTQ76925.1, CTQ76928.1, yecD_3
